A KEGG organism pathway
Organism: Polaribacter pectinis (Prokaryotes > Bacteria > Bacteroidota > Polaribacter)
The steps and any description are KEGG's general ones. This genome's genes are matched to them by orthology.
Only part of this genome's gene assignments is listed here.

Reaction sequence 1 (genes listed for only part of it):
(1) L-Glutamate => L-Glutamyl-tRNA(Glu). tRNA(Glu) + L-Glutamate + ATP <=> L-Glutamyl-tRNA(Glu) + Diphosphate + AMP (R05578, EC 6.1.1.17). Catalysed by glutamyl-tRNA synthetase: H9W90_12690.
(2) L-Glutamyl-tRNA(Glu) => (S)-4-Amino-5-oxopentanoate. L-Glutamyl-tRNA(Glu) + NADPH + H+ <=> (S)-4-Amino-5-oxopentanoate + tRNA(Glu) + NADP+ (R04109, EC 1.2.1.70). Catalysed by glutamyl-tRNA reductase: hemA (H9W90_07660).
(3) (S)-4-Amino-5-oxopentanoate => 5-Aminolevulinate. 5-Aminolevulinate <=> (S)-4-Amino-5-oxopentanoate (R02272, EC 5.4.3.8). Catalysed by glutamate-1-semialdehyde 2,1-aminomutase: hemL (H9W90_07645).
(4) 5-Aminolevulinate => Porphobilinogen. 2 5-Aminolevulinate <=> Porphobilinogen + 2 H2O (R00036, EC 4.2.1.24). Catalysed by porphobilinogen synthase: hemB (H9W90_07650).
(5) Porphobilinogen => Hydroxymethylbilane. 4 Porphobilinogen + H2O <=> Hydroxymethylbilane + 4 Ammonia (R00084, EC 2.5.1.61). Catalysed by hydroxymethylbilane synthase: hemC (H9W90_07655).
(6) Hydroxymethylbilane => Uroporphyrinogen III. Hydroxymethylbilane <=> Uroporphyrinogen III + H2O (R03165, EC 4.2.1.75). Catalysed by uroporphyrinogen-III synthase: H9W90_11410.
(7) Uroporphyrinogen III => Coproporphyrinogen III. Uroporphyrinogen III <=> Coproporphyrinogen III + 4 CO2 (R03197, EC 4.1.1.37). Catalysed by uroporphyrinogen decarboxylase: hemE (H9W90_07635).
(8) Coproporphyrinogen III => Protoporphyrinogen IX. Coproporphyrinogen III + Oxygen <=> Protoporphyrinogen IX + 2 CO2 + 2 H2O (R03220, EC 1.3.3.3). Catalysed by coproporphyrinogen III oxidase: hemF (H9W90_07630). Alternatively: Coproporphyrinogen III + 2 S-Adenosyl-L-methionine <=> Protoporphyrinogen IX + 2 CO2 + 2 L-Methionine + 2 5'-Deoxyadenosine (R06895, EC 1.3.98.3). Catalysed by oxygen-independent coproporphyrinogen III oxidase: hemN (H9W90_15165).
(9) Protoporphyrinogen IX => Protoporphyrin. Reaction R03222 or R09489 or R12605.
(10) Protoporphyrin => Heme. Protoporphyrin + Fe2+ <=> Heme + 2 H+ (R00310, EC 4.98.1.1). Catalysed by protoporphyrin/coproporphyrin ferrochelatase: hemH (H9W90_07675).

Reaction sequence 2 (genes listed for only part of it):
(1) L-Glutamyl-tRNA(Glu) => (S)-4-Amino-5-oxopentanoate. Reaction R04109 (hemA), as in step 2 of reaction sequence 1.
(2) (S)-4-Amino-5-oxopentanoate => 5-Aminolevulinate. Reaction R02272 (hemL), as in step 3 of reaction sequence 1.
(3) 5-Aminolevulinate => Porphobilinogen. Reaction R00036 (hemB), as in step 4 of reaction sequence 1.
(4) Porphobilinogen => Hydroxymethylbilane. Reaction R00084 (hemC), as in step 5 of reaction sequence 1.
(5) Hydroxymethylbilane => Uroporphyrinogen III. Reaction R03165 (H9W90_11410), as in step 6 of reaction sequence 1.
(6) Uroporphyrinogen III => Precorrin 2. 2 S-Adenosyl-L-methionine + Uroporphyrinogen III <=> 2 S-Adenosyl-L-homocysteine + Precorrin 2 (R03194, EC 2.1.1.107). Catalysed by uroporphyrin-III C-methyltransferase: cobA (H9W90_09670).
(7) Precorrin 2 => Sirohydrochlorin. Precorrin 2 + NAD+ <=> Sirohydrochlorin + NADH + H+ (R03947, EC 1.3.1.76). Catalysed by precorrin-2 dehydrogenase: H9W90_09665.
(8) Sirohydrochlorin => Siroheme. Reaction R02864.

Further reactions:
- Cob(II)yrinate a,c diamide => Adenosyl cobyrinate a,c diamide. 2 ATP + 2 Cob(II)yrinate a,c diamide + [Reduced NADPH---hemoprotein reductase] <=> 2 Triphosphate + 2 Adenosyl cobyrinate a,c diamide + [Oxidized NADPH---hemoprotein reductase] (R12184, EC 2.5.1.17). Catalysed by cob(I)alamin adenosyltransferase: H9W90_02965.
- Coproporphyrin III => Fe-coproporphyrin III. Fe-coproporphyrin III + 2 H+ <=> Coproporphyrin III + Fe2+ (R11329, EC 4.99.1.9). Catalysed by protoporphyrin/coproporphyrin ferrochelatase: hemH.
- Cob(I)yrinate a,c diamide => Adenosyl cobyrinate a,c diamide. Cob(I)yrinate a,c diamide + ATP <=> Adenosyl cobyrinate a,c diamide + Triphosphate (R05220, EC 2.5.1.17). Catalysed by cob(I)alamin adenosyltransferase: H9W90_02965.
- Uroporphyrinogen I => Coproporphyrinogen I. Uroporphyrinogen I <=> Coproporphyrinogen I + 4 CO2 (R04972, EC 4.1.1.37). Catalysed by uroporphyrinogen decarboxylase: hemE.
- Protoporphyrin => Magnesium protoporphyrin. ATP + Protoporphyrin + Magnesium cation + H2O <=> ADP + Orthophosphate + Magnesium protoporphyrin + 2 H+ (R03877, EC 6.6.1.1). Catalysed by magnesium chelatase subunit I: H9W90_07880.
- Heme => Heme O. Heme + H2O + trans,trans-Farnesyl diphosphate <=> Heme O + Diphosphate (R07411, EC 2.5.1.141). Catalysed by heme o synthase: cyoE (H9W90_14275).
- Heme O => Heme A. Heme O + H2O + 2 Acceptor <=> Heme A + 2 Reduced acceptor (R07412, EC 1.17.99.9). Catalysed by heme a synthase: H9W90_14460.
- Cob(I)alamin => Cobamide coenzyme. ATP + Cob(I)alamin <=> Triphosphate + Cobamide coenzyme (R01492, EC 2.5.1.17). Catalysed by cob(I)alamin adenosyltransferase: H9W90_02965.
- Cobinamide => Adenosyl cobinamide. ATP + Cobinamide <=> Triphosphate + Adenosyl cobinamide (R07268, EC 2.5.1.17). Catalysed by cob(I)alamin adenosyltransferase: H9W90_02965.

The pathway described above: Porphyrin metabolism - Polaribacter pectinis
KEGG pathway ppec00860
Class: Metabolism > Metabolism of cofactors and vitamins

Porphyrins are a group of chemical compounds with the backbone ring structure consisting of four linked pyrrole units. Metal complexes of porphyrins, as well as those of corrinoids with the one-carbon shorter ring structure, play important biological roles. They include iron-containing heme, magnesium-containing chlorophyll, nickel-containing coenzyme F430 and cobalt-containing cobamide (such as vitamin B12 coenzyme) as shown in this map.

Modules complete in this genome:
- Heme biosynthesis, plants and bacteria, glutamate => heme (M00121)
